Target: TSPY26P
Organism: Homo sapiens
Evidence: text mining, prediction, high-throughput screens or automatic expansion of pathway diagrams; not curated as such by hand
Identifier: Q9H489
Protein name: Putative testis-specific Y-encoded-like protein 3

Text-mined or predicted regulation:
Transcription factors without a cited paper, each regulates transcription of TSPY26P: E2F4, HNF4A, PRDM14 [PAZAR, DoRothEA confidence D]; MBD2 [ReMap, DoRothEA confidence D]

Intercellular roles and location: intracellular